Glutathione metabolism in Rhizobium mesoamericanum STM3625

Class: Sulfur metabolism. Proteins placed by automatic annotation (unreviewed entries).

Member: glutathione gamma-glutamate hydrolase (EC 3.4.19.13); gamma-glutamyltransferase (EC 2.3.2.2). Genes: ggt (BN77_p10711, K0PZK2)
  glutathione + H2O = L-cysteinylglycine + L-glutamate [RHEA:28807]
  an N-terminal (5-L-glutamyl)-[peptide] + an alpha-amino acid = 5-L-glutamyl amino acid + an N-terminal L-alpha-aminoacyl-[peptide] [RHEA:23904]
  an S-substituted glutathione + H2O = an S-substituted L-cysteinylglycine + L-glutamate [RHEA:59468]
Member: glutathione gamma-glutamate hydrolase (EC 3.4.19.13); gamma-glutamyltransferase (EC 2.3.2.2). Genes: ggt (BN77_0151, K0PRA1)
  an S-substituted glutathione + H2O = an S-substituted L-cysteinylglycine + L-glutamate [RHEA:59468]
  an N-terminal (5-L-glutamyl)-[peptide] + an alpha-amino acid = 5-L-glutamyl amino acid + an N-terminal L-alpha-aminoacyl-[peptide] [RHEA:23904]
  glutathione + H2O = L-cysteinylglycine + L-glutamate [RHEA:28807]
